# Rnf146
Organism: Mus musculus (translated from human by orthology)
Evidence: text mining, prediction, high-throughput screens or automatic expansion of pathway diagrams; not curated as such by hand
Identifier: Q9CZW6
Protein name: E3 ubiquitin-protein ligase RNF146

Text-mined or predicted regulation:
- Transcription factors without a cited paper, each regulates transcription of Rnf146: Cebpa, Ctcf, E2f4, Ets1, Hnf4a, Stat1, Tfap2c [PAZAR, DoRothEA confidence D]; Elf5 [ReMap, DoRothEA confidence D]; Mitf [ARACNe-GTEx, HOCOMOCO, JASPAR, PAZAR, DoRothEA confidence B]